Purine catabolism in Desmospora sp 8437
Subsystem of AGORA2 Desmospora sp 8437, a genome-scale metabolic model of Desmospora sp 8437, version 2.01. It holds 10 reactions and 12 genes.

- 5-amino-1-(5-phospho-D-ribosyl)imidazole-4-carboxylate + proton => 5-amino-1-(5-phospho-D-ribosyl)imidazole + Carbon dioxide in the cytosol. 5aizc decarboxylase (EC 4.1.1.21), encoded by (HMPREF9374_RS13535 and HMPREF9374_RS13530) or HMPREF9374_RS13535 or HMPREF9374_RS13530.
- Water + IMP => Inosine + hydrogenphosphate in the cytosol. 5-Nucleotidase (IMP) (EC 3.1.3.5, 3.1.3.99), encoded by HMPREF9374_RS13820.
- Inosine + hydrogenphosphate <=> Hypoxanthine + alpha-D-Ribose 1-phosphate in the cytosol. Purine-Nucleoside Phosphorylase (Inosine) (EC 2.4.2.1, 2.4.2.15), encoded by HMPREF9374_RS01575 or HMPREF9374_RS01580 or HMPREF9374_RS06165.
- Deoxyinosine + hydrogenphosphate <=> 2-Deoxy-D-ribose 1-phosphate + Hypoxanthine in the cytosol. Purine-Nucleoside Phosphorylase (Deoxyinosine) (EC 2.4.2.1, 2.4.2.4), encoded by HMPREF9374_RS01575 or HMPREF9374_RS01580 or HMPREF9374_RS06165.
- 2-deoxyadenosine + hydrogenphosphate <=> 2-Deoxy-D-ribose 1-phosphate + Adenine in the cytosol. Purine-Nucleoside Phosphorylase (Deoxyadenosine) (EC 2.4.2.1), encoded by HMPREF9374_RS06165 or HMPREF9374_RS01575 or HMPREF9374_RS01580.
- Deoxyguanosine + hydrogenphosphate <=> 2-Deoxy-D-ribose 1-phosphate + Guanine in the cytosol. Purine-Nucleoside Phosphorylase (Deoxyguanosine) (EC 2.4.2.1, 2.4.2.4), encoded by HMPREF9374_RS06165 or HMPREF9374_RS01580 or HMPREF9374_RS01575.
- Guanine + Water + proton => Ammonium + Xanthine in the cytosol. Guanine Deaminase (EC 3.5.4.3), encoded by HMPREF9374_RS02390 or HMPREF9374_RS09025.
- 5-Phospho-alpha-D-ribose 1-diphosphate + Xanthine => Diphosphate + Xanthosine 5-phosphate in the cytosol. xanthine phosphoribosyltransferase (EC 2.4.2.22, 2.4.2.8), encoded by HMPREF9374_RS11885.
- Water + Nicotinamide adenine dinucleotide + Xanthine => proton + Nicotinamide adenine dinucleotide - reduced + Urate in the cytosol. Xanthine:NAD+ Oxidoreductase (EC 1.17.1.4), encoded by HMPREF9374_RS06535 and HMPREF9374_RS06540 and HMPREF9374_RS06545.
- Guanosine + hydrogenphosphate <=> Guanine + alpha-D-Ribose 1-phosphate in the cytosol. Purine-Nucleoside Phosphorylase (Guanosine) (EC 2.4.2.1, 2.4.2.15), encoded by HMPREF9374_RS06165 or HMPREF9374_RS01575 or HMPREF9374_RS01580.